# Taurine and hypotaurine metabolism - Magnetovirga frankeli
KEGG pathway mfra00430
Organism: Magnetovirga frankeli (Prokaryotes > Bacteria > other Gammaproteobacteria > Magnetovirga)
The steps and any description are KEGG's general ones. This genome's genes are matched to them by orthology.
Only part of this genome's gene assignments is listed here.
Class: Metabolism > Metabolism of other amino acids

Reactions
* Acetyl-CoA <=> Acetyl phosphate. Acetyl-CoA + Orthophosphate <=> CoA + Acetyl phosphate (R00230, EC 2.3.1.8). Catalysed by phosphate acetyltransferase: pta (D5125_10225).
* Taurine => 5-L-Glutamyl-taurine. (5-L-Glutamyl)-peptide + Taurine <=> Peptide + 5-L-Glutamyl-taurine (R01687, EC 2.3.2.2). Catalysed by gamma-glutamyltranspeptidase / glutathione hydrolase: ggt (D5125_10655).

Modules complete in this genome
* Phosphate acetyltransferase-acetate kinase pathway, acetyl-CoA => acetate (M00579)
